Myo-inositol biosynthesis in Aegithalos caudatus

Class: Polyol metabolism. Proteins placed by automatic annotation (unreviewed entries).

Sub-pathway: myo-inositol from D-glucose 6-phosphate
Step 1 of 2: inositol-3-phosphate synthase (EC 5.5.1.4). Genes: Isyna1a (AEGCAU_R14388, A0A850YD02)
  D-glucose 6-phosphate = 1D-myo-inositol 3-phosphate [RHEA:10716]
Step 2 of 2: inositol-phosphate phosphatase (EC 3.1.3.25). Genes: Impa2 (AEGCAU_R07592, A0A850YLI4)
  a myo-inositol phosphate + H2O = myo-inositol + phosphate [RHEA:24056]

Not placed at a step:
Other members. Genes: Impa1 (AEGCAU_R04691, A0A850Y2M5)
